Organism: Oryza sativa Indica Group. Proteins placed by automatic annotation (unreviewed entries).

Member: phosphoenolpyruvate carboxykinase (ATP) (EC 4.1.1.49). Genes: OsI_10803 (A2XEP1), OsI_33003 (A2Z5S5), OsI_17201 (B8ATJ4)
  oxaloacetate + ATP = phosphoenolpyruvate + ADP + CO2 [RHEA:18617]

Pathway: gluconeogenesis (carbohydrate biosynthesis) in Oryza sativa Indica Group.
